Lacticaseibacillus rhamnosus VHProbi F20

Carbohydrate-active enzymes of this genome, by CAZy family (locus or protein name [GenBank protein]).
Taxonomy ID: 47715
Lineage: cellular organisms; Bacteria; Bacillati; Bacillota; Bacilli; Lactobacillales; Lactobacillaceae; Lacticaseibacillus
Glycoside Hydrolases (GH) in 42 proteins; GlycosylTransferases (GT) in 36 proteins; Carbohydrate Esterases (CE) in 3 proteins; Carbohydrate-Binding Modules (CBM) in 7 proteins

GH1
  MUB25_00800 [UZW78310.1]
  MUB25_05060 [UZW79067.1]
  MUB25_12770 [UZW77929.1]
  MUB25_00465 [UZW78248.1]
GH2
  MUB25_02235 (EbgA) [UZW78572.1]
  MUB25_00250 (UidA) [UZW78207.1]
GH3
  MUB25_02070 [UZW78546.1]
  MUB25_03195 [UZW78751.1]
GH4
  MUB25_12910 [UZW77949.1]
GH13
  MUB25_10105 [UZW77442.1]
  MUB25_02830 (TreC) [UZW78684.1]
  MUB25_12885 [UZW77945.1]
  MUB25_09705 [UZW77371.1]
GH25
  MUB25_09600 [UZW77354.1]
  MUB25_02310 [UZW78587.1]
  MUB25_04950 [UZW79047.1]
GH25+CBM50
  MUB25_07240 [UZW76923.1]
GH25+CBM50+CBM50
  MUB25_05465 [UZW79143.1]
GH29
  MUB25_13100 [UZW77986.1]
  MUB25_08995 [UZW77252.1]
  MUB25_12670 [UZW77909.1]
GH31+CBM32
  MUB25_13210 [UZW78006.1]
GH32
  MUB25_10115 [UZW77444.1]
GH35
  MUB25_01590 [UZW78459.1]
GH36
  MUB25_09980 [UZW77419.1]
  MUB25_04780 [UZW79016.1]
GH38
  MUB25_00455 [UZW78246.1]
GH59
  MUB25_00305 [UZW78217.1]
  MUB25_00255 [UZW78208.1]
GH65
  MUB25_04500 [UZW78962.1]
GH73
  MUB25_05110 [UZW79076.1]
GH78
  MUB25_11625 [UZW77722.1]
GH125
  MUB25_12780 [UZW77930.1]
GH170
  MUB25_00625 [UZW78278.1]
  MUB25_09960 [UZW77415.1]
  MUB25_13475 [UZW78055.1]
GHnc
  MUB25_13590 [UZW78078.1]
  MUB25_02255 [UZW78576.1]
  MUB25_07275 [UZW76929.1]
  MUB25_00235 [UZW78204.1]
GT2
  MUB25_09820 [UZW77389.1]
  MUB25_01350 [UZW78416.1]
  MUB25_05080 [UZW79071.1]
  MUB25_03230 [UZW78756.1]
  MUB25_01415 [UZW78429.1]
  MUB25_07345 (fragment) [UZW76943.1]
  MUB25_01340 (fragment) [UZW78414.1]
  MUB25_05030 [UZW79061.1]
  MUB25_01345 [UZW78415.1]
  MUB25_03020 [UZW78720.1]
GT4
  MUB25_13695 [UZW78096.1]
  MUB25_09825 [UZW77390.1]
  MUB25_07605 [UZW76991.1]
  MUB25_07600 (fragment) [UZW76990.1]
  MUB25_01655 [UZW78469.1]
  MUB25_01650 [UZW78468.1]
  MUB25_10930 [UZW77591.1]
  MUB25_05485 [UZW79147.1]
  MUB25_09810 [UZW77387.1]
  MUB25_03950 [UZW78867.1]
  MUB25_07590 (fragment) [UZW76988.1]
  MUB25_10935 [UZW77592.1]
  MUB25_03955 [UZW78868.1]
GT5
  MUB25_09715 (GlgA) [UZW77373.1]
GT8
  MUB25_04765 [UZW79013.1]
  MUB25_04770 [UZW79014.1]
GT28
  MUB25_06130 (MurG) [UZW79265.1]
GT35
  MUB25_09710 [UZW77372.1]
GT51
  MUB25_07095 [UZW79447.1]
  MUB25_08565 [UZW77175.1]
  MUB25_03710 [UZW78848.1]
GT111
  MUB25_09830 [UZW77391.1]
GT113
  MUB25_09815 [UZW77388.1]
GT119
  MUB25_05690 [UZW79184.1]
  MUB25_06335 [UZW79304.1]
GT125
  MUB25_09845 [UZW77394.1]
CE4
  MUB25_09550 [UZW77345.1]
CE9
  MUB25_08935 (NagA) [UZW77241.1]
  MUB25_01585 (NagA) [UZW78458.1]
CBM34+GH13
  MUB25_04495 [UZW79490.1]
CBM48+GH13
  MUB25_09730 (GlgB) [UZW77376.1]
CBM50
  MUB25_09385 [UZW77319.1]
  MUB25_06615 [UZW79358.1]